EMBL GEMs Acinetobacter boissieri ANC 4422: Purine and Pyrimidine Biosynthesis
Organism: Acinetobacter boissieri ANC 4422
23 reactions and 21 genes.
The model file names no subsystems; reactions are grouped by the subsystem or pathway that their identifiers have in BiGG, VMH, KEGG or MetaCyc, so a group may be only a fragment of its pathway.

- L-Aspartate + GTP + IMP -> N6-(1,2-Dicarboxyethyl)-AMP + GDP + 2 H+ + Phosphate in the cytosol. Adenylosuccinate synthase (EC 6.3.4.4), encoded by WP_092746789.1.
- N6-(1,2-Dicarboxyethyl)-AMP <-> AMP + Fumarate in the cytosol. Adenylsuccinate lyase (EC 4.3.2.2), encoded by WP_092746865.1.
- (S)-2-[5-Amino-1-(5-phospho-D-ribosyl)imidazole-4-carboxamido]succinate <-> 5-Amino-1-(5-Phospho-D-ribosyl)imidazole-4-carboxamide + Fumarate in the cytosol. Adenylosuccinate lyase (EC 4.3.2.2), encoded by WP_092746865.1.
- 10-Formyltetrahydrofolate + 5-Amino-1-(5-Phospho-D-ribosyl)imidazole-4-carboxamide <-> 5-Formamido-1-(5-phospho-D-ribosyl)imidazole-4-carboxamide + 5,6,7,8-Tetrahydrofolate in the cytosol. Phosphoribosylaminoimidazolecarboxamide formyltransferase (EC 2.1.2.3), encoded by WP_092748952.1.
- H2O + IMP <-> 5-Formamido-1-(5-phospho-D-ribosyl)imidazole-4-carboxamide in the cytosol. IMP cyclohydrolase (EC 3.5.4.10), encoded by WP_092748952.1.
- 10-Formyltetrahydrofolate + N1-(5-Phospho-D-ribosyl)glycinamide <-> N2-Formyl-N1-(5-phospho-D-ribosyl)glycinamide + H+ + 5,6,7,8-Tetrahydrofolate in the cytosol. Phosphoribosylglycinamide formyltransferase (EC 2.1.2.2), encoded by WP_092746840.1.
- ATP + N2-Formyl-N1-(5-phospho-D-ribosyl)glycinamide + L-Glutamine + H2O -> ADP + 2-(Formamido)-N1-(5-phospho-D-ribosyl)acetamidine + L-Glutamate + H+ + Phosphate in the cytosol. Phosphoribosylformylglycinamidine synthase (EC 6.3.5.3), encoded by WP_092746822.1.
- ATP + 2-(Formamido)-N1-(5-phospho-D-ribosyl)acetamidine -> ADP + 5-amino-1-(5-phospho-D-ribosyl)imidazole + 2 H+ + Phosphate in the cytosol. Phosphoribosylaminoimidazole synthase (EC 6.3.3.1), encoded by WP_092746841.1.
- L-Aspartate + Carbamoyl phosphate -> N-Carbamoyl-L-aspartate + H+ + Phosphate in the cytosol. Aspartate carbamoyltransferase (EC 2.1.3.2), encoded by WP_092746808.1.
- (S)-Dihydroorotate + H2O <-> N-Carbamoyl-L-aspartate + H+ in the cytosol. Dihydroorotase (EC 3.5.2.3), encoded by WP_092746809.1 or WP_092747882.1.
- ATP + L-Glutamine + H2O + UTP -> ADP + CTP + L-Glutamate + 2 H+ + Phosphate in the cytosol. CTP synthase (glutamine) (EC 6.3.4.2), encoded by WP_092747872.1 or WP_092748940.1.
- (S)-Dihydroorotate + Ubiquinone-8 -> Orotate + Ubiquinol-8 in the cytosol. Dihydoorotic acid dehydrogenase (quinone8), encoded by WP_092746902.1.
- Orotidine 5'-phosphate + Diphosphate <-> Orotate + 5-Phospho-alpha-D-ribose 1-diphosphate in the cytosol. Orotate phosphoribosyltransferase (EC 2.4.2.10), encoded by WP_092746524.1.
- L-Glutamine + H2O + 5-Phospho-alpha-D-ribose 1-diphosphate -> L-Glutamate + Diphosphate + 5-Phospho-beta-D-ribosylamine in the cytosol. Glutamine phosphoribosyldiphosphate amidotransferase (EC 2.4.2.14), encoded by WP_092746904.1.
- ATP + Glycine + 5-Phospho-beta-D-ribosylamine <-> ADP + N1-(5-Phospho-D-ribosyl)glycinamide + H+ + Phosphate in the cytosol. Phosphoribosylglycinamide synthase (EC 6.3.4.13), encoded by WP_092748954.1.
- ATP + Formate + N1-(5-Phospho-D-ribosyl)glycinamide -> ADP + N2-Formyl-N1-(5-phospho-D-ribosyl)glycinamide + H+ + Phosphate in the cytosol. GAR transformylase-T (EC 2.1.2.-), encoded by WP_092747041.1.
- (S)-Dihydroorotate + Menaquinone 8 -> Menaquinol 8 + Orotate in the cytosol. Dihydroorotic acid (menaquinone-8), encoded by WP_092746902.1.
- (S)-Dihydroorotate + O2 -> Hydrogen peroxide + Orotate in the cytosol. Dihydoorotic acid dehydrogenase  irreversible (EC 1.3.99.11), encoded by WP_092746902.1.
- H2O + IMP + NAD+ -> H+ + NADH + Xanthosine 5'-phosphate in the cytosol. IMP dehydrogenase (EC 1.1.1.205), encoded by WP_092748156.1.
- ATP + Ammonium + Xanthosine 5'-phosphate -> AMP + GMP + 2 H+ + Diphosphate in the cytosol. GMP synthase (EC 6.3.5.2), encoded by WP_092746876.1.
- ATP + L-Glutamine + H2O + Xanthosine 5'-phosphate -> AMP + L-Glutamate + GMP + 2 H+ + Diphosphate in the cytosol. GMP synthase (EC 6.3.5.2), encoded by WP_092746876.1 or WP_092748266.1.
- H+ + Orotidine 5'-phosphate -> CO2 + UMP in the cytosol. Orotidine-5'-phosphate decarboxylase (EC 4.1.1.23), encoded by WP_092749273.1.
- 5-amino-1-(5-phospho-D-ribosyl)imidazole-4-carboxylate + L-Aspartate + ATP -> (S)-2-[5-Amino-1-(5-phospho-D-ribosyl)imidazole-4-carboxamido]succinate + ADP + H+ + Phosphate in the cytosol. Phosphoribosylaminoimidazolesuccinocarboxamide synthase (EC 6.3.2.6), encoded by WP_092746634.1.